A KEGG organism pathway
Organism: Thermogladius calderae (Prokaryotes > Archaea > Thermoproteota > Thermogladius)
The steps and any description are KEGG's general ones. This genome's genes are matched to them by orthology.

Genes
  TCELL_0829: HhH-GPD family protein [K10773; EC 3.2.2.-, 4.2.99.18]
  TCELL_1201: A/G-specific adenine glycosylase [K10773; EC 3.2.2.-, 4.2.99.18]
  TCELL_0631: U/G and T/G mismatch-specific DNA glycosylase [K03575; EC 3.2.2.31]
  TCELL_0458: proliferating cell nuclear antigen PcnA [K04802]
  TCELL_0836: Proliferating cell nuclear antigen, PCNA [K04802]
  TCELL_0305: DNA polymerase sliding clamp subunit B [K04802]
  TCELL_0565: flap endonuclease-1 [K04799; EC 3.1.-.-]
  TCELL_0002: ATP-dependent DNA ligase [K10747; EC 6.5.1.1, 6.5.1.6, 6.5.1.7]
  TCELL_0003: phage SPO1 DNA polymerase-related protein [K21929; EC 3.2.2.27]
  TCELL_0588: endonuclease IV [K01151; EC 3.1.21.2]
  TCELL_0578: phosphoesterase, DHHA1 [K07462; EC 3.1.-.-]

Name of this pathway: Base excision repair - Thermogladius calderae
KEGG pathway thg03410
Class: Genetic Information Processing > Replication and repair

Base excision repair (BER) is the predominant DNA damage repair pathway for the processing of small base lesions, derived from oxidation and alkylation damages. BER is normally defined as DNA repair initiated by lesion-specific DNA glycosylases and completed by either of the two sub-pathways: short-patch BER where only one nucleotide is replaced and long-patch BER where 2-13 nucleotides are replaced. Each sub-pathway of BER relies on the formation of protein complexes that assemble at the site of the DNA lesion and facilitate repair in a coordinated fashion. This process of complex formation appears to provide an increase in specificity and efficiency to the BER pathway, thereby facilitating the maintenance of genome integrity by preventing the accumulation of highly toxic repair intermediates.
